Carbohydrate-active enzymes of one genome, by CAZy family (locus or protein name [GenBank protein]).
Glycoside Hydrolases (GH) in 13 proteins; GlycosylTransferases (GT) in 78 proteins; Polysaccharide Lyases (PL) in 1 proteins; Carbohydrate Esterases (CE) in 2 proteins; Carbohydrate-Binding Modules (CBM) in 2 proteins

GH2 (1): Pla163_25490 (CsxA) [QDU85420.1]
GH15 (1): Pla163_16460 [QDU84535.1]
GH20 (2): Pla163_00530 [QDU82958.1]; Pla163_22120 [QDU85087.1]
GH23 (1): Pla163_26030 (SlT) [QDU85472.1]
GH33 (1): Pla163_01670 (NedA) [QDU83071.1]
GH38 (1): Pla163_25410 (MngB) [QDU85412.1]
GH89 (1): Pla163_14970 [QDU84390.1]
GH102 (1): Pla163_01260 (MltA) [QDU83030.1]
GH171 (1): Pla163_22000 [QDU85075.1]
GH177 (2): Pla163_19510 (Iolg_4) [QDU84835.1]; Pla163_06670 (IdhA) [QDU83568.1]
GHnc (1): Pla163_11720 [QDU84070.1]
GT1 (1): Pla163_15620 [QDU84452.1]
GT2 (24): Pla163_14100 (Wbbl_2) [QDU84303.1]; Pla163_15070 (Wbbl_3) [QDU84400.1]; Pla163_14070 (Wbbl_1) [QDU84300.1]; Pla163_14090 [QDU84302.1]; Pla163_20520 (Arnc_5) [QDU84932.1]; Pla163_19980 (Wbbl_5) [QDU84880.1]; Pla163_31680 (Wbbl_6) [QDU86021.1]; Pla163_10100 (SunS) [QDU83909.1]; Pla163_11860 (Arnc_3) [QDU84084.1]; Pla163_04230 (Arnc_1) [QDU83324.1]; Pla163_37990 [QDU86648.1]; Pla163_30350 [QDU85889.1]; Pla163_09040 [QDU83803.1]; Pla163_09050 (Arnc_2) [QDU83804.1]; Pla163_26080 [QDU85477.1]; Pla163_31760 (CrtQ) [QDU86027.1]; Pla163_20510 (Arnc_4) [QDU84931.1]; Pla163_16940 (EpsH) [QDU84583.1]; Pla163_34830 [QDU86332.1]; Pla163_24490 [QDU85321.1]; Pla163_30310 [QDU85885.1]; Pla163_18460 (Wbbl_4) [QDU84732.1]; Pla163_35850 (IcaA) [QDU86434.1]; Pla163_13070 (HyaD) [QDU84202.1]
GT2+GT2 (1): Pla163_13080 (KfoC) [QDU84203.1]
GT2+GT4 (1): Pla163_31750 (Kane_3) [QDU86026.1]
GT4 (35): Pla163_22600 (Epsd_2) [QDU85134.1]; Pla163_14660 [QDU84359.1]; Pla163_14600 (Cotsa_1) (fragment) [QDU84353.1]; Pla163_01010 (Kane_1) [QDU83006.1]; Pla163_09470 (PglA) [QDU83846.1]; Pla163_23690 (Kane_2) [QDU85241.1]; Pla163_15050 (Msha_4) [QDU84398.1]; Pla163_20450 (TuaC) [QDU84925.1]; Pla163_26090 (Glga_4) [QDU85478.1]; Pla163_20460 (Kanf_2) [QDU84926.1]; Pla163_19920 (Cotsa_2) [QDU84874.1]; Pla163_05760 (Msha_1) [QDU83477.1]; Pla163_20010 (Pima_2) [QDU84883.1]; Pla163_08100 (Pima_1) [QDU83709.1]; Pla163_20040 (Glga_2) [QDU84886.1]; Pla163_20020 (Pimb_1) [QDU84884.1]; Pla163_27430 (Msha_6) [QDU85611.1]; Pla163_27310 (Pimb_2) [QDU85599.1]; Pla163_14120 [QDU84305.1]; Pla163_24920 (Glga_3) [QDU85364.1]; Pla163_30890 (Msha_7) [QDU85942.1]; Pla163_23570 (Mfpsa_3) [QDU85229.1]; Pla163_19950 (Msha_5) [QDU84877.1]; Pla163_14610 (Msha_2) (fragment) [QDU84354.1]; Pla163_23640 (GumH) [QDU85236.1]; Pla163_16670 [QDU84556.1]; Pla163_30880 (RfaG) [QDU85941.1]; Pla163_15060 (Mfpsa_1) [QDU84399.1]; Pla163_10030 (Kanf_1) [QDU83902.1]; Pla163_19960 (Glga_1) [QDU84878.1]; Pla163_14110 [QDU84304.1]; Pla163_19970 (Mfpsa_2) [QDU84879.1]; Pla163_14630 (Msha_3) (fragment) [QDU84356.1]; Pla163_19910 (Epsd_1) [QDU84873.1]; Pla163_27420 (PimC) [QDU85610.1]
GT5 (1): Pla163_07490 (Glga1) [QDU83650.1]
GT9 (5): Pla163_30160 (Rfaf_3) [QDU85870.1]; Pla163_23530 (Rfaf_2) [QDU85225.1]; Pla163_00820 (Rfaf_1) [QDU82987.1]; Pla163_33960 (Rfaf_4) [QDU86245.1]; Pla163_27000 [QDU85568.1]
GT19 (1): Pla163_18050 [QDU84693.1]
GT20 (1): Pla163_16470 (OtsA) [QDU84536.1]
GT28 (1): Pla163_14250 (MurG) [QDU84318.1]
GT30 (1): Pla163_22800 (WaaA) [QDU85154.1]
GT66 (1): Pla163_26220 (fragment) [QDU85491.1]
GT117 (1): Pla163_26570 [QDU85525.1]
GT119 (2): Pla163_30920 (MrdB) [QDU85945.1]; Pla163_14220 (FtsW) [QDU84315.1]
GT121 (1): Pla163_20420 [QDU84923.1]
PL42+CBM96 (1): Pla163_03170 [QDU83219.1]
CE11 (1): Pla163_29950 (LpxC) [QDU85849.1]
CE20 (1): Pla163_34990 [QDU86348.1]
CBM50 (1): Pla163_15380 [QDU84430.1]

The entry described above is Rohdeia mirabilis Pla163.